Organism: Homoserinimonas aerilata. Proteins placed by automatic annotation (unreviewed entries).

Sub-pathway: L-isoleucine from 2-oxobutanoate
Step 1 of 4: acetolactate synthase (EC 2.2.1.6). Genes: FB562_0573 (A0A542YHD2), FB562_0572 (A0A542YHD3)
  2 pyruvate + H(+) = (2S)-2-acetolactate + CO2 [RHEA:25249]
Step 2 of 4: ketol-acid reductoisomerase (NADP(+)) (EC 1.1.1.86); ketol-acid reductoisomerase [NAD(P)(+)] (EC 1.1.1.383). Genes: ilvC (FB562_0574, A0A542YHL7)
  (2R)-2,3-dihydroxy-3-methylbutanoate + NADP(+) = (2S)-2-acetolactate + NADPH + H(+) [RHEA:22068]
  (2R,3R)-2,3-dihydroxy-3-methylpentanoate + NADP(+) = (S)-2-ethyl-2-hydroxy-3-oxobutanoate + NADPH + H(+) [RHEA:13493]
Step 3 of 4: dihydroxy-acid dehydratase (EC 4.2.1.9). Genes: ilvD (FB562_0571, A0A542YHD7)
  (2R,3R)-2,3-dihydroxy-3-methylpentanoate = (S)-3-methyl-2-oxopentanoate + H2O [RHEA:27694]
  (2R)-2,3-dihydroxy-3-methylbutanoate = 3-methyl-2-oxobutanoate + H2O [RHEA:24809]
Step 4 of 4: branched-chain-amino-acid transaminase (EC 2.6.1.42). Genes: FB562_0584 (A0A542YHM6)
  L-valine + 2-oxoglutarate = 3-methyl-2-oxobutanoate + L-glutamate [RHEA:24813]
  L-isoleucine + 2-oxoglutarate = (S)-3-methyl-2-oxopentanoate + L-glutamate [RHEA:24801]
  L-leucine + 2-oxoglutarate = 4-methyl-2-oxopentanoate + L-glutamate [RHEA:18321]

Pathway: L-isoleucine biosynthesis (amino-acid biosynthesis) in Homoserinimonas aerilata.
